Organism: Geococcyx californianus. Proteins placed by automatic annotation (unreviewed entries).

Sub-pathway: myo-inositol from D-glucose 6-phosphate
Step 1 of 2: inositol-3-phosphate synthase (EC 5.5.1.4). Genes: Isyna1a (GEOCAL_R13609, A0A7K4JV59)
  D-glucose 6-phosphate = 1D-myo-inositol 3-phosphate [RHEA:10716]
Step 2 of 2: inositol-phosphate phosphatase (EC 3.1.3.25). Genes: Impa2 (GEOCAL_R09829, A0A7K4JNA4)
  a myo-inositol phosphate + H2O = myo-inositol + phosphate [RHEA:24056]

Not placed at a step:
Other members. Genes: Impa1 (GEOCAL_R04488, A0A7K4JMM2)

Pathway: myo-inositol biosynthesis (polyol metabolism) in Geococcyx californianus.
